Organism: Cochlearius cochlearius. Proteins placed by automatic annotation (unreviewed entries).

Sub-pathway: myo-inositol from D-glucose 6-phosphate
Step 1 of 2: inositol-3-phosphate synthase (EC 5.5.1.4). Genes: Isyna1a (COCCOC_R14829, A0A7K8Q4T6)
  D-glucose 6-phosphate = 1D-myo-inositol 3-phosphate [RHEA:10716]
Step 2 of 2: inositol-phosphate phosphatase (EC 3.1.3.25). Genes: Impa2 (COCCOC_R07985, A0A7K8PHM4)
  a myo-inositol phosphate + H2O = myo-inositol + phosphate [RHEA:24056]

Not placed at a step:
Other members. Genes: Impa1 (COCCOC_R03770, A0A7K8PUS5)

Pathway: myo-inositol biosynthesis (polyol metabolism) in Cochlearius cochlearius.
